A KEGG organism pathway
Organism: Candidatus Nitrospira allomarina (Prokaryotes > Bacteria > Nitrospirota > Nitrospira)
Genes are placed on KEGG's reference pathway by orthology. The organism may not use every step.

[Reaction sequence 1]
(1) GTP => Formamidopyrimidine nucleoside triphosphate. GTP + H2O <=> Formamidopyrimidine nucleoside triphosphate (R00428, EC 3.5.4.16). Catalysed by GTP cyclohydrolase IA: folE (PP769_01345).
(2) Formamidopyrimidine nucleoside triphosphate => 2,5-Diaminopyrimidine nucleoside triphosphate. Formamidopyrimidine nucleoside triphosphate + H2O <=> 2,5-Diaminopyrimidine nucleoside triphosphate + Formate (R05046, EC 3.5.4.16). Catalysed by GTP cyclohydrolase IA: folE.
(3) 2,5-Diaminopyrimidine nucleoside triphosphate <=> 2,5-Diamino-6-(5'-triphosphoryl-3',4'-trihydroxy-2'-oxopentyl)-amino-4-oxopyrimidine (R05048, EC 3.5.4.16). Catalysed by GTP cyclohydrolase IA: folE.
(4) 2,5-Diamino-6-(5'-triphosphoryl-3',4'-trihydroxy-2'-oxopentyl)-amino-4-oxopyrimidine => 7,8-Dihydroneopterin 3'-triphosphate. 7,8-Dihydroneopterin 3'-triphosphate + H2O <=> 2,5-Diamino-6-(5'-triphosphoryl-3',4'-trihydroxy-2'-oxopentyl)-amino-4-oxopyrimidine (R04639, EC 3.5.4.16). Catalysed by GTP cyclohydrolase IA: folE.
(5) 7,8-Dihydroneopterin 3'-triphosphate => 6-Carboxy-5,6,7,8-tetrahydropterin. 7,8-Dihydroneopterin 3'-triphosphate + H2O <=> 6-Carboxy-5,6,7,8-tetrahydropterin + Acetaldehyde + Triphosphate (R09959, EC 4.1.2.50). Catalysed by 6-pyruvoyltetrahydropterin/6-carboxytetrahydropterin synthase: PP769_01350, PP769_02095.
(6) 6-Carboxy-5,6,7,8-tetrahydropterin => 7-Carboxy-7-carbaguanine. 6-Carboxy-5,6,7,8-tetrahydropterin <=> 7-Carboxy-7-carbaguanine + Ammonia (R10002, EC 4.3.99.3). Catalysed by 7-carboxy-7-deazaguanine synthase: queE (PP769_03475).
(7) 7-Carboxy-7-carbaguanine => 7-Cyano-7-carbaguanine. 2 ATP + Ammonia + 7-Carboxy-7-carbaguanine <=> 2 AMP + 2 Diphosphate + 7-Cyano-7-carbaguanine (R09978, EC 6.3.4.20). Catalysed by 7-cyano-7-deazaguanine synthase: queC (PP769_14210).
(8) 7-Cyano-7-carbaguanine => 7-Aminomethyl-7-carbaguanine. 7-Aminomethyl-7-carbaguanine + 2 NADP+ <=> 7-Cyano-7-carbaguanine + 2 NADPH + 2 H+ (R07605, EC 1.7.1.13). Catalysed by 7-cyano-7-deazaguanine reductase: queF (PP769_08330).

[Reaction sequence 2]
(1) GTP => (8S)-3',8-Cyclo-7,8-dihydroguanosine 5'-triphosphate. GTP + S-Adenosyl-L-methionine + Reduced acceptor <=> (8S)-3',8-Cyclo-7,8-dihydroguanosine 5'-triphosphate + 5'-Deoxyadenosine + L-Methionine + Acceptor (R09394, EC 4.1.99.22). Catalysed by GTP 3',8-cyclase: moaA (PP769_12230).
(2) (8S)-3',8-Cyclo-7,8-dihydroguanosine 5'-triphosphate => Precursor Z. (8S)-3',8-Cyclo-7,8-dihydroguanosine 5'-triphosphate + H2O <=> Precursor Z + Diphosphate (R11372, EC 4.6.1.17). Catalysed by cyclic pyranopterin monophosphate synthase: moaC (PP769_12215).
(3) Precursor Z => Molybdopterin. Precursor Z + 2 Thiocarboxy-[sulfur-carrier protein] <=> Molybdopterin + 2 Sulfur-carrier protein (R09395, EC 2.8.1.12). Catalysed by molybdopterin synthase catalytic subunit: PP769_12225.
(4) Molybdopterin => Adenylated molybdopterin. ATP + Molybdopterin <=> Diphosphate + Adenylated molybdopterin (R09726, EC 2.7.7.75). Catalysed by molybdopterin adenylyltransferase: PP769_13650.
(5) Adenylated molybdopterin => Molybdoenzyme molybdenum cofactor. Adenylated molybdopterin + Molybdate <=> Molybdoenzyme molybdenum cofactor + AMP + H2O (R09735, EC 2.10.1.1). Catalysed by molybdopterin molybdotransferase: PP769_15070.

[Reaction sequence 3 (genes listed for only part of it)]
(1) GTP => Formamidopyrimidine nucleoside triphosphate. Reaction R00428 (folE), as in step 1 of reaction sequence 1.
(2) Formamidopyrimidine nucleoside triphosphate => 2,5-Diaminopyrimidine nucleoside triphosphate. Reaction R05046 (folE), as in step 2 of reaction sequence 1.
(3) 2,5-Diaminopyrimidine nucleoside triphosphate => 2,5-Diamino-6-(5'-triphosphoryl-3',4'-trihydroxy-2'-oxopentyl)-amino-4-oxopyrimidine. Reaction R05048 (folE), as in step 3 of reaction sequence 1.
(4) 2,5-Diamino-6-(5'-triphosphoryl-3',4'-trihydroxy-2'-oxopentyl)-amino-4-oxopyrimidine => 7,8-Dihydroneopterin 3'-triphosphate. Reaction R04639 (folE), as in step 4 of reaction sequence 1.
(5) 7,8-Dihydroneopterin 3'-triphosphate => Dihydroneopterin phosphate. Reaction R04638. No gene is listed for this step.
(6) Dihydroneopterin phosphate => 7,8-Dihydroneopterin. Reaction R04621. No gene is listed for this step.
- Alternative to steps 5-6: 7,8-Dihydroneopterin 3'-triphosphate => 7,8-Dihydroneopterin. 7,8-Dihydroneopterin 3'-triphosphate + 3 H2O <=> 7,8-Dihydroneopterin + 3 Orthophosphate (R04620, EC 3.1.3.1). Catalysed by alkaline phosphatase D: PP769_05395, family.
(7) 7,8-Dihydroneopterin => 6-(Hydroxymethyl)-7,8-dihydropterin. Reaction R03504. No gene is listed for this step.
(8) 6-(Hydroxymethyl)-7,8-dihydropterin => 6-Hydroxymethyl-7,8-dihydropterin diphosphate. ATP + 6-(Hydroxymethyl)-7,8-dihydropterin <=> AMP + 6-Hydroxymethyl-7,8-dihydropterin diphosphate (R03503, EC 2.7.6.3). Catalysed by 2-amino-4-hydroxy-6-hydroxymethyldihydropteridine diphosphokinase: folK (PP769_01720).
(9) From the product of step 7: 6-(Hydroxymethyl)-7,8-dihydropterin => Dihydropteroate. 6-(Hydroxymethyl)-7,8-dihydropterin + 4-Aminobenzoate <=> Dihydropteroate + H2O (R03066, EC 2.5.1.15). Catalysed by dihydropteroate synthase: folP (PP769_07950).
(10) From the product of step 8: 6-Hydroxymethyl-7,8-dihydropterin diphosphate => Dihydropteroate. 6-Hydroxymethyl-7,8-dihydropterin diphosphate + 4-Aminobenzoate <=> Diphosphate + Dihydropteroate (R03067, EC 2.5.1.15). Catalysed by dihydropteroate synthase: folP.
(11) Dihydropteroate => Dihydrofolate. ATP + Dihydropteroate + L-Glutamate <=> ADP + Orthophosphate + Dihydrofolate (R02237, EC 6.3.2.12, 6.3.2.17). Catalysed by dihydrofolate synthase / folylpolyglutamate synthase: PP769_12240.
(12) Dihydrofolate <=> Tetrahydrofolate. Reaction R00936 or R00939. No gene is listed for this step.

[Further reactions]
- GTP => 2,5-Diamino-6-(5-phospho-D-ribosylamino)pyrimidin-4(3H)-one. GTP + 4 H2O <=> Formate + 2,5-Diamino-6-(5-phospho-D-ribosylamino)pyrimidin-4(3H)-one + 2 Orthophosphate (R00425, EC 3.5.4.25). Catalysed by 3,4-dihydroxy 2-butanone 4-phosphate synthase / GTP cyclohydrolase II: PP769_14470.
- 7,8-Dihydroneopterin 3'-triphosphate => 6-Pyruvoyltetrahydropterin. 7,8-Dihydroneopterin 3'-triphosphate <=> 6-Pyruvoyltetrahydropterin + Triphosphate (R04286, EC 4.2.3.12). Catalysed by 6-pyruvoyltetrahydropterin/6-carboxytetrahydropterin synthase: PP769_01350, PP769_02095.
- Tetrahydrofolate <=> THF-L-glutamate. ATP + Tetrahydrofolate + L-Glutamate <=> ADP + Orthophosphate + THF-L-glutamate (R00942, EC 6.3.2.17). Catalysed by dihydrofolate synthase / folylpolyglutamate synthase: PP769_12240.
- 4a-Hydroxytetrahydrobiopterin => Dihydrobiopterin. 4a-Hydroxytetrahydrobiopterin <=> Dihydrobiopterin + H2O (R04734, EC 4.2.1.96). Catalysed by 4a-hydroxytetrahydrobiopterin dehydratase: PP769_02845.
- Molybdoenzyme molybdenum cofactor => Guanylyl molybdenum cofactor. Molybdoenzyme molybdenum cofactor + GTP <=> Guanylyl molybdenum cofactor + Diphosphate (R11581, EC 2.7.7.77). Catalysed by molybdenum cofactor guanylyltransferase: PP769_00055.
- Chorismate => 4-Amino-4-deoxychorismate. Chorismate + 2 L-Glutamine + H2O <=> 4-Amino-4-deoxychorismate + 2 L-Glutamate + Ammonia (R12939, EC 2.6.1.123). Catalysed by 4-amino-4-deoxychorismate synthase (2-amino-4-deoxychorismate-forming) component II: PP769_14385; 4-amino-4-deoxychorismate synthase (2-amino-4-deoxychorismate-forming) component I: PP769_01775.
- THF-polyglutamate <=> THF-polyglutamate. ATP + THF-polyglutamate(n) + L-Glutamate <=> ADP + Orthophosphate + THF-polyglutamate(n+1) (R04241, EC 6.3.2.17). Catalysed by dihydrofolate synthase / folylpolyglutamate synthase: PP769_12240.

[Other genes on the map]
- [EC:3.1.3.1]

[Compounds on the reference map, across all species]
GTP; Tetrahydrofolate; 5-Phospho-alpha-D-ribose 1-diphosphate; 4-Hydroxybenzoate; Chorismate; Glycolaldehyde; Dihydrobiopterin; Tetrahydrobiopterin; Dihydrofolate; Folate; 4-Aminobenzoate; Sepiapterin; Dihydropteroate; 5,6,7,8-Tetrahydromethanopterin; 6-(Hydroxymethyl)-7,8-dihydropterin; 2,5-Diamino-6-(5-phospho-D-ribosylamino)pyrimidin-4(3H)-one; Pyrimidodiazepine; 7,8-Dihydrobiopterin; THF-polyglutamate; 6-Pyruvoyltetrahydropterin; 6-Lactoyl-5,6,7,8-tetrahydropterin; 6-Hydroxymethyl-7,8-dihydropterin diphosphate; 7,8-Dihydroneopterin; 7,8-Dihydroneopterin 3'-triphosphate; Formamidopyrimidine nucleoside triphosphate; 2,5-Diaminopyrimidine nucleoside triphosphate; Molybdopterin; Dihydroneopterin phosphate; Neopterin; 7,8-Dihydromethanopterin; 2,5-Diamino-6-(5'-triphosphoryl-3',4'-trihydroxy-2'-oxopentyl)-amino-4-oxopyrimidine; Biopterin; THF-L-glutamate; 4-Amino-4-deoxychorismate; 4a-Hydroxytetrahydrobiopterin; 7-Cyano-7-carbaguanine; 7-Aminomethyl-7-carbaguanine; Molybdoenzyme molybdenum cofactor; Precursor Z; Tetrahydrosarcinapterin; Adenylated molybdopterin; Guanylyl molybdenum cofactor; 6-Carboxy-5,6,7,8-tetrahydropterin; 7-Carboxy-7-carbaguanine; L-threo-Tetrahydrobiopterin; 4-(beta-D-Ribofuranosyl)aniline 5'-phosphate; N-[(7,8-Dihydropterin-6-yl)methyl]-4-(beta-D-ribofuranosyl)aniline 5'-phosphate; 7,8-Dihydroneopterin 2'-phosphate; 7,8-Dihydroneopterin 2',3'-cyclic phosphate; 5,6,7,8-Tetrahydromonapterin; 7,8-Dihydromonapterin; 7,8-Dihydroxanthopterin; 7,8-Dihydromonapterin 3'-triphosphate; 4-(beta-D-Ribofuranosyl)phenol 5'-phosphate; (8S)-3',8-Cyclo-7,8-dihydroguanosine 5'-triphosphate; Cytidylyl molybdenum cofactor; Thio-molybdenum cofactor; 6-(1'-Hydroxy-2'-oxopropyl)-tetrahydropterin

This pathway is Folate biosynthesis - Candidatus Nitrospira allomarina.
KEGG pathway nall00790
Class: Metabolism > Metabolism of cofactors and vitamins

[Modules complete in this genome]
- Molybdenum cofactor biosynthesis, GTP => molybdenum cofactor (M00880)
- PreQ1 biosynthesis, GTP => 7-Aminomethyl-7-deazaguanine (M00988)

[Related pathways]
- Purine metabolism; Benzoate degradation; Phenylalanine, tyrosine and tryptophan biosynthesis; One carbon pool by folate; Methane metabolism
